# RNA biosynthesis > transcriptional regulation > MYB  transcription factor superfamily > transcription factor (MYB)

Organism: Sorghum bicolor
Source: MapMan bin assignment (PLAZA 5.0)

Genes assigned to this bin (121):
LOC110429526, LOC110429855, LOC110430376, LOC110430872, LOC110434077, LOC110436311, LOC110437477, LOC110437489, LOC8054118, LOC8054657, LOC8054933, LOC8055374, LOC8055799, LOC8055800, LOC8056007, LOC8056047, LOC8056325, LOC8056462, LOC8057783, LOC8057846, LOC8058045, LOC8058501, LOC8058687, LOC8058913, LOC8059096,
LOC8059150, LOC8059197, LOC8059988, LOC8060313, LOC8060330, LOC8061001, LOC8061725, LOC8062084, LOC8062226, LOC8062578, LOC8063318, LOC8063503, LOC8063514, LOC8063857, LOC8064455, LOC8065632, LOC8065753, LOC8065795, LOC8066164, LOC8066218, LOC8066610, LOC8067214, LOC8067417, LOC8067828, LOC8067939,
LOC8068029, LOC8068060, LOC8068109, LOC8068182, LOC8068183, LOC8068692, LOC8068849, LOC8069000, LOC8069256, LOC8069773, LOC8070555, LOC8070622, LOC8071090, LOC8071095, LOC8071303, LOC8071446, LOC8071726, LOC8071730, LOC8072765, LOC8073365, LOC8073436, LOC8073887, LOC8074528, LOC8074564, LOC8074989,
LOC8075389, LOC8075673, LOC8075933, LOC8076068, LOC8077571, LOC8077654, LOC8077685, LOC8077823, LOC8077831, LOC8077877, LOC8078133, LOC8078491, LOC8078584, LOC8078889, LOC8079379, LOC8079894, LOC8080392, LOC8080419, LOC8080706, LOC8080767, LOC8081124, LOC8081253, LOC8081343, LOC8082265, LOC8082420,
LOC8082703, LOC8083010, LOC8083214, LOC8083315, LOC8083361, LOC8083495, LOC8083710, LOC8083751, LOC8084002, LOC8084185, LOC8085197, LOC8085235, LOC8085503, LOC8085743, LOC8085988, LOC8086016, LOC8086368, LOC8155723, Sobic.003G129100, Sobic.008G050500, Sobic.009G036500

Identifier: 15.5.2.1
Parent bin: RNA biosynthesis > transcriptional regulation > MYB  transcription factor superfamily
